D-ribose 5-phosphate biosynthesis in Methanotorris formicicus Mc-S-70

Class: Carbohydrate biosynthesis. Proteins placed by automatic annotation (unreviewed entries).

Member: 5,6,7,8-tetrahydromethanopterin hydro-lyase (EC 4.2.1.147); 3-hexulose-6-phosphate synthase (EC 4.1.2.43). Genes: fae-hps (MetfoDRAFT_0026, H1KW53)
  5,6,7,8-tetrahydromethanopterin + formaldehyde = 5,10-methylenetetrahydromethanopterin + H2O [RHEA:24678]
  D-ribulose 5-phosphate + formaldehyde = D-arabino-hex-3-ulose 6-phosphate [RHEA:25201]
